Pathway: Terpenoid backbone biosynthesis - Enterovibrio litoreus
KEGG pathway elit00900
Organism: Enterovibrio litoreus (Prokaryotes > Bacteria > other Gammaproteobacteria > Enterovibrio)
The steps and any description are KEGG's general ones. This genome's genes are matched to them by orthology.
Only part of this genome's gene assignments is listed here.
Class: Metabolism > Metabolism of terpenoids and polyketides

C5 isoprenoid biosynthesis, non-mevalonate pathway (module M00096, complete in this genome)
(1) D-Glyceraldehyde 3-phosphate + Pyruvate <=> 1-Deoxy-D-xylulose 5-phosphate. Reaction R05636.
(2) 1-Deoxy-D-xylulose 5-phosphate => 2-C-Methyl-D-erythritol 4-phosphate. 2-C-Methyl-D-erythritol 4-phosphate + NADP+ <=> 1-Deoxy-D-xylulose 5-phosphate + NADPH + H+ (R05688, EC 1.1.1.267). Catalysed by 1-deoxy-D-xylulose-5-phosphate reductoisomerase: ispC (AB8599_12215).
(3) 2-C-Methyl-D-erythritol 4-phosphate => 4-(Cytidine 5'-diphospho)-2-C-methyl-D-erythritol. Reaction R05633.
(4) 4-(Cytidine 5'-diphospho)-2-C-methyl-D-erythritol => 2-Phospho-4-(cytidine 5'-diphospho)-2-C-methyl-D-erythritol. Reaction R05634.
(5) 2-Phospho-4-(cytidine 5'-diphospho)-2-C-methyl-D-erythritol => 2-C-Methyl-D-erythritol 2,4-cyclodiphosphate. Reaction R05637.
(6) 2-C-Methyl-D-erythritol 2,4-cyclodiphosphate => 1-Hydroxy-2-methyl-2-butenyl 4-diphosphate. 2-C-Methyl-D-erythritol 2,4-cyclodiphosphate + 2 Reduced ferredoxin <=> 1-Hydroxy-2-methyl-2-butenyl 4-diphosphate + H2O + 2 Oxidized ferredoxin (R08689, EC 1.17.7.1). Catalysed by (E)-4-hydroxy-3-methylbut-2-enyl-diphosphate synthase: ispG (AB8599_03160). Alternatively: 1-Hydroxy-2-methyl-2-butenyl 4-diphosphate + H2O + Oxidized flavodoxin <=> 2-C-Methyl-D-erythritol 2,4-cyclodiphosphate + Reduced flavodoxin (R10859, EC 1.17.7.3). Catalysed by (E)-4-hydroxy-3-methylbut-2-enyl-diphosphate synthase: ispG.
(7) 1-Hydroxy-2-methyl-2-butenyl 4-diphosphate => Isopentenyl diphosphate. Reaction R05884.
(8) Isopentenyl diphosphate <=> Dimethylallyl diphosphate (R01123, EC 5.3.3.2). Catalysed by isopentenyl-diphosphate Delta-isomerase: idi (AB8599_02010).

C10-C20 isoprenoid biosynthesis, bacteria (module M00364, complete in this genome)
(1) Dimethylallyl diphosphate + Isopentenyl diphosphate => Geranyl diphosphate. Dimethylallyl diphosphate + Isopentenyl diphosphate <=> Diphosphate + Geranyl diphosphate (R01658, EC 2.5.1.1). Catalysed by farnesyl diphosphate synthase: ispA (AB8599_03415).
(2) Geranyl diphosphate + Isopentenyl diphosphate => trans,trans-Farnesyl diphosphate. Geranyl diphosphate + Isopentenyl diphosphate <=> Diphosphate + trans,trans-Farnesyl diphosphate (R02003, EC 2.5.1.10). Catalysed by farnesyl diphosphate synthase: ispA.
(3) trans,trans-Farnesyl diphosphate + Isopentenyl diphosphate => Geranylgeranyl diphosphate. Reaction R02061.

Further reactions
- trans,trans-Farnesyl diphosphate => all-trans-Octaprenyl diphosphate. trans,trans-Farnesyl diphosphate + 5 Isopentenyl diphosphate <=> all-trans-Octaprenyl diphosphate + 5 Diphosphate (R09248, EC 2.5.1.90). Catalysed by octaprenyl-diphosphate synthase: ispB (AB8599_01595).

Modules complete in this genome
- C10-C20 isoprenoid biosynthesis, bacteria (M00364)
- C5 isoprenoid biosynthesis, non-mevalonate pathway (M00096)
